Organism: Suicoccus acidiformans ZY16052, genome GCF_003546865.1 (Bacilli); 1 of 9 orthologous groups of one pathway present.

- UbiH, 2-polyprenyl-6-methoxyphenol hydroxylase (COG0654; EC 1.14.13.240): CL176_RS07160 (WP_118990680.1, 135 aa)
Not found in this genome: UbiC (COG3161), UbiA (COG0382), UbiD (COG0043), UbiX (COG0163), AarF (COG0661), UbiG (COG2227), COQ7 (COG2941), COQ4 (COG5031)

Pathway or system: Ubiquinone biosynthesis.
